Fatty acids biosynthesis in Halopiger xanaduensis SH-6

Genome GCF_000217715.1 (Euryarchaeota); 5 of 15 orthologous groups present.

- FabG, 3-oxoacyl-[acyl-carrier-protein] reductase (COG1028; EC 1.1.1.100): HALXA_RS00225 (WP_013878270.1, 251 aa), HALXA_RS06125 (WP_013879444.1, 252 aa), HALXA_RS06430 (WP_013879499.1, 262 aa), HALXA_RS07335 (WP_013879686.1, 275 aa), HALXA_RS07405 (WP_013879700.1, 262 aa), HALXA_RS10180 (WP_013880266.1, 247 aa), HALXA_RS11175 (WP_013880469.1, 240 aa), HALXA_RS15095 (WP_013881253.1, 255 aa), HALXA_RS15885 (WP_013881412.1, 246 aa), HALXA_RS16245 (WP_013881483.1, 257 aa), HALXA_RS18040 (WP_013875692.1, 268 aa), HALXA_RS18145 (WP_013875713.1, 267 aa), HALXA_RS18505 (WP_013875787.1, 259 aa), HALXA_RS19890 (WP_245550162.1, 233 aa)
- PaaJ, Acetyl-CoA acetyltransferase (COG0183; EC 2.3.1.9): HALXA_RS05280 (WP_013879278.1, 378 aa), HALXA_RS11500 (WP_013880534.1, 396 aa), HALXA_RS12010 (WP_013880641.1, 385 aa), HALXA_RS16040 (WP_013881442.1, 388 aa)
- FadB, 3-hydroxyacyl-CoA dehydrogenase (COG1250; EC 1.1.1.35): HALXA_RS09370 (WP_013880101.1, 657 aa), HALXA_RS09620 (WP_013880151.1, 286 aa)
- CaiD, Enoyl-CoA hydratase/carnithine racemase (COG1024; EC 4.2.1.17;EC 4.2.1.149): HALXA_RS09370 (WP_013880101.1, 657 aa)
- CaiA, Acyl-CoA dehydrogenase (COG1960; EC 1.3.99.-): HALXA_RS05905 (WP_013879399.1, 390 aa), HALXA_RS07390 (WP_013879697.1, 388 aa), HALXA_RS09365 (WP_013880100.1, 383 aa), HALXA_RS09385 (WP_013880104.1, 384 aa), HALXA_RS09590 (WP_013880145.1, 381 aa), HALXA_RS09730 (WP_013880173.1, 380 aa)
Not found in this genome: AccA (COG0825), AccB (COG0511), AccC (COG0439), AccD (COG0777), FabD (COG0331), FabH (COG0332), FabA (COG0764), FabI (COG0623), FabB (COG0304), AcpP (COG0236)
